AMP biosynthesis via salvage pathway in Collinsella acetigenes

Class: Purine metabolism. Proteins placed by automatic annotation (unreviewed entries).

Sub-pathway: AMP from ADP
Step 1 of 1: adenylate kinase (EC 2.7.4.3). Genes: adk (HF320_02595, A0A7X9UB22)
  AMP + ATP = 2 ADP [RHEA:12973]

Sub-pathway: AMP from adenine
Step 1 of 1: adenine phosphoribosyltransferase (EC 2.4.2.7). Genes: apt (HF320_04800, A0A7X9UBU8)
  AMP + diphosphate = 5-phospho-alpha-D-ribose 1-diphosphate + adenine [RHEA:16609]
